Organism: Carica papaya
Source: MapMan bin assignment (PLAZA 5.0)

Genes assigned to this bin (1):
- Cpa.g.sc6.137

MapMan bin: Coenzyme metabolism > coenzyme A biosynthesis > phosphopantetheine adenylyl transferase
Identifier: 7.4.5
Parent bin: Coenzyme metabolism > coenzyme A biosynthesis
